L-cysteine biosynthesis in Neisseria cinerea

Class: Amino-acid biosynthesis. Proteins placed by automatic annotation (unreviewed entries).

Sub-pathway: L-cysteine from L-serine
Step 1 of 2: serine O-acetyltransferase (EC 2.3.1.30). Genes: cysE (I6G28_07495, A0A7T3ESC6)
  L-serine + acetyl-CoA = O-acetyl-L-serine + CoA [RHEA:24560]
Step 2 of 2: cysteine synthase (EC 2.5.1.47). Genes: cysK (I6G28_06560, A0A7T3ES66)
  O-acetyl-L-serine + hydrogen sulfide = L-cysteine + acetate [RHEA:14829]
